Secondary metabolism > terpenoids > methylerythritol phosphate (MEP) pathway > 1-deoxy-D-xylulose 5-phosphate reductase (DXR)
Oropetium thomaeum, MapMan bin assignment (PLAZA 5.0)

Identifier: 9.1.2.3
Parent bin: Secondary metabolism > terpenoids > methylerythritol phosphate (MEP) pathway

Genes assigned to this bin (1):
- Ot_Chr3_g06877
